Phospholipid metabolism in Candidatus Brocadia fulgida

Class: Lipid metabolism. Proteins placed by automatic annotation (unreviewed entries).

Member: acyl phosphate:glycerol-3-phosphate acyltransferase (EC 2.3.1.275). Genes: plsY (BROFUL_01630, A0A0M2UV23)
  an acyl phosphate + sn-glycerol 3-phosphate = a 1-acyl-sn-glycero-3-phosphate + phosphate [RHEA:34075]
Member: phosphate acyltransferase (EC 2.3.1.274). Genes: plsX (BROFUL_01965, A0A0M2UUK7)
  a fatty acyl-[ACP] + phosphate = an acyl phosphate + holo-[ACP] [RHEA:42292]
